A KEGG organism pathway
Organism: Lytechinus variegatus (green sea urchin) (Eukaryotes > Animals > other Deuterostomes > Echinoderms)
Genes are placed on KEGG's reference pathway by orthology. The organism may not use every step.

[Reaction sequence 1]
Step 1: Ammonia => Carbamoyl phosphate. 2 ATP + Ammonia + CO2 + H2O <=> 2 ADP + Orthophosphate + Carbamoyl phosphate (R00149, EC 6.3.4.16). Catalysed by carbamoyl-phosphate synthase (ammonia): cps1 (121424277).
Step 2: Carbamoyl phosphate + L-Ornithine => L-Citrulline. Carbamoyl phosphate + L-Ornithine <=> Orthophosphate + L-Citrulline (R01398, EC 2.1.3.3). Catalysed by ornithine carbamoyltransferase: 121414164, 121414165.
Step 3: L-Citrulline + L-Aspartate => N-(L-Arginino)succinate. ATP + L-Citrulline + L-Aspartate <=> AMP + Diphosphate + N-(L-Arginino)succinate (R01954, EC 6.3.4.5). Catalysed by argininosuccinate synthase: ass1 (121428509).
Step 4: N-(L-Arginino)succinate => L-Arginine + Fumarate. N-(L-Arginino)succinate <=> Fumarate + L-Arginine (R01086, EC 4.3.2.1). Catalysed by argininosuccinate lyase: asl (121409125).
Step 5: L-Arginine => L-Ornithine + Urea. L-Arginine + H2O <=> L-Ornithine + Urea (R00551, EC 3.5.3.1). Catalysed by arginase: 121419188.

[Reaction sequence 2 (genes listed for only part of it)]
Step 1: Ammonia => L-Glutamine. ATP + L-Glutamate + Ammonia <=> ADP + Orthophosphate + L-Glutamine (R00253, EC 6.3.1.2). Catalysed by glutamine synthetase: glul (121429138).
Step 2: L-Glutamine => Carbamoyl phosphate. 2 ATP + L-Glutamine + HCO3- + H2O <=> 2 ADP + Orthophosphate + L-Glutamate + Carbamoyl phosphate (R00575, EC 6.3.5.5). Catalysed by carbamoyl-phosphate synthase / aspartate carbamoyltransferase / dihydroorotase: 121430499, 121430504.
Step 3: Carbamoyl phosphate => L-Citrulline. Reaction R01398 (121414164, 121414165), as in step 2 of reaction sequence 1.
Step 4: L-Citrulline => N-(L-Arginino)succinate. Reaction R01954 (ass1), as in step 3 of reaction sequence 1.
Step 5: N-(L-Arginino)succinate => L-Arginine. Reaction R01086 (asl), as in step 4 of reaction sequence 1.
Step 6: L-Arginine => CO2 + Ammonia. Reaction R13308. No gene is listed for this step.

[Further reactions]
- L-Glutamate => N-Acetyl-L-glutamate. Acetyl-CoA + L-Glutamate <=> CoA + N-Acetyl-L-glutamate (R00259, EC 2.3.1.1). Catalysed by N-acetylglutamate synthase: nags (121423918).
- N-Acetylornithine => L-Ornithine. N-Acetylornithine + H2O <=> Acetate + L-Ornithine (R00669, EC 3.5.1.14). Catalysed by aminoacylase: 121410450, 121410729.
- L-Glutamate <=> Ammonia. L-Glutamate + NAD+ + H2O <=> 2-Oxoglutarate + Ammonia + NADH + H+ (R00243, EC 1.4.1.3). Catalysed by glutamate dehydrogenase (NAD(P)+): 121432076.
- L-Glutamate <=> Ammonia. L-Glutamate + NADP+ + H2O <=> 2-Oxoglutarate + Ammonia + NADPH + H+ (R00248, EC 1.4.1.3). Catalysed by glutamate dehydrogenase (NAD(P)+): 121432076.
- L-Arginine <=> L-Citrulline. 2 L-Arginine + 4 Oxygen + 3 NADPH + 3 H+ <=> 2 Nitric oxide + 2 L-Citrulline + 3 NADP+ + 4 H2O (R00557, EC 1.14.13.39). Catalysed by nitric-oxide synthase, brain: 121409155, 121409176.
- L-Glutamine => Ammonia. L-Glutamine + H2O <=> L-Glutamate + Ammonia (R00256, EC 3.5.1.2, 6.3.5.5). Catalysed by glutaminase: 121428308, 121428502; carbamoyl-phosphate synthase / aspartate carbamoyltransferase / dihydroorotase: 121430499, 121430504.
- Urea => Ammonia + HCO3-. Urea + 2 H2O <=> HCO3- + 2 Ammonia (R13420, EC 3.5.1.5). Catalysed by urease: 121427422.
- 2-Oxoglutarate => L-Glutamate. L-Alanine + 2-Oxoglutarate <=> Pyruvate + L-Glutamate (R00258, EC 2.6.1.2). Catalysed by alanine transaminase: 121407064.
- 2-Oxoglutarate => L-Glutamate. L-Aspartate + 2-Oxoglutarate <=> Oxaloacetate + L-Glutamate (R00355, EC 2.6.1.1). Catalysed by aspartate aminotransferase, cytoplasmic: got1 (121424959); aspartate aminotransferase, mitochondrial: got2 (121408316).

The pathway described above: Arginine biosynthesis - Lytechinus variegatus (green sea urchin)
KEGG pathway lvg00220
Class: Metabolism > Amino acid metabolism

[Modules complete in this genome]
- Urea cycle (M00029)
- Arginine biosynthesis, ornithine => arginine (M00844)
